N(7)-methylguanine-tRNA biosynthesis in Mucilaginibacter gotjawali

Class: tRNA modification. Proteins placed by automatic annotation (unreviewed entries).

Member: tRNA (guanine(46)-N(7))-methyltransferase (EC 2.1.1.33). Genes: trmB (FHS11_000825, A0A839S8V7)
  guanosine(46) in tRNA + S-adenosyl-L-methionine = N(7)-methylguanosine(46) in tRNA + S-adenosyl-L-homocysteine [RHEA:42708]
